MapMan bin: Cell division > cell cycle organisation > chromosome segregation > kinetochore proteins > NDC80 outer kinetochore complex
Species: Arabidopsis thaliana
Database: MapMan bin assignment (MapMan store resource 532)
Identifier: 13.2.3.3.2
Parent bin: Cell division > cell cycle organisation > chromosome segregation > kinetochore proteins
Child terms with annotated genes: Cell division > cell cycle organisation > chromosome segregation > kinetochore proteins > NDC80 outer kinetochore complex > component NDC80 (1); Cell division > cell cycle organisation > chromosome segregation > kinetochore proteins > NDC80 outer kinetochore complex > component NUF2 (1); Cell division > cell cycle organisation > chromosome segregation > kinetochore proteins > NDC80 outer kinetochore complex > component SPC25 (1); Cell division > cell cycle organisation > chromosome segregation > kinetochore proteins > NDC80 outer kinetochore complex > component MUN/SPC24 (2)

Cell division > cell cycle organisation > chromosome segregation > kinetochore proteins > NDC80 outer kinetochore complex > component NDC80 (1):
AT3G54630

Cell division > cell cycle organisation > chromosome segregation > kinetochore proteins > NDC80 outer kinetochore complex > component NUF2 (1):
- AT1G61000 (kinetochore protein)

Cell division > cell cycle organisation > chromosome segregation > kinetochore proteins > NDC80 outer kinetochore complex > component SPC25 (1):
AT3G48210

Cell division > cell cycle organisation > chromosome segregation > kinetochore proteins > NDC80 outer kinetochore complex > component MUN/SPC24 (2):
- AT3G08880 (plectin-like protein)
- AT5G01570 (plectin-like protein)
